Glucan Metabolism in Micromonospora siamensis DSM 45097
Subsystem of EMBL GEMs Micromonospora siamensis DSM 45097, a genome-scale metabolic model of Micromonospora siamensis DSM 45097. It holds 5 reactions and 3 genes.
The model file names no subsystems; reactions are grouped by the subsystem or pathway that their identifiers have in BiGG, VMH, KEGG or MetaCyc, so a group may be only a fragment of its pathway.

- 3 H2O + Beta-1,3/1,4-glucan (Barley, n=4, Glc beta1->3,4 Glc) → 4 D-Glucose in the cytosol. Glucan hydrolysis by beta-1,4- and beta-1,3 glucosidase, encoded by WP_088971673.1 or WP_088971708.1.
- 5 H2O + Beta-1,3/1,4-glucan (Barley, n=6, Glc beta1->3,4 Glc) → 6 D-Glucose in the cytosol. Glucan hydrolysis by beta-1,4- and beta-1,3 glucosidase, encoded by WP_088971673.1 or WP_088971708.1.
- 249 H2O + Beta-1,3/1,4-glucan (Barley, n=1500, Glc beta1->3,4 Glc) → 250 Beta-1,3/1,4-glucan (Barley, n=6, Glc beta1->3,4 Glc) in the extracellular space. Glucan hydrolysis by beta-1,4- and beta-1,3 glucosidase, encoded by WP_088972574.1.
- 309 H2O + Beta-1,3/1,4-glucan (Barley, n=1500, Glc beta1->3,4 Glc) → 180 Beta-1,3/1,4-glucan (Barley, n=4, Glc beta1->3,4 Glc) + 130 Beta-1,3/1,4-glucan (Barley, n=6, Glc beta1->3,4 Glc) in the extracellular space. Glucan hydrolysis by beta-1,4- and beta-1,3 glucosidase, encoded by WP_088972574.1.
- 374 H2O + Beta-1,3/1,4-glucan (Barley, n=1500, Glc beta1->3,4 Glc) → 375 Beta-1,3/1,4-glucan (Barley, n=4, Glc beta1->3,4 Glc) in the extracellular space. Glucan hydrolysis by beta-1,4- and beta-1,3 glucosidase, encoded by WP_088972574.1.